1-deoxy-D-xylulose 5-phosphate biosynthesis in Flaviflexus salsibiostraticola

Class: Metabolic intermediate biosynthesis. Proteins placed by automatic annotation (unreviewed entries).

Sub-pathway: 1-deoxy-D-xylulose 5-phosphate from D-glyceraldehyde 3-phosphate and pyruvate
Step 1 of 1: 1-deoxy-D-xylulose-5-phosphate synthase (EC 2.2.1.7). Genes: dxs (EJO69_01810, A0A3Q8WSF5)
  D-glyceraldehyde 3-phosphate + pyruvate + H(+) = 1-deoxy-D-xylulose 5-phosphate + CO2 [RHEA:12605]
